Organism: Marixanthomonas SCSIO 43207, genome GCF_019904255.1 (Bacteroidota); 2 of 6 orthologous groups of one pathway present.

- GdhA, Glutamate dehydrogenase (COG0334; EC 1.4.1.2;EC 1.4.1.4): INR76_RS03405 (WP_223109260.1, 447 aa), INR76_RS06870 (WP_223109914.1, 408 aa), INR76_RS08135 (WP_223107414.1, 432 aa), INR76_RS13060 (WP_223108395.1, 365 aa)
  L-glutamate + NAD(+) + H2O = 2-oxoglutarate + NH4(+) + NADH + H(+); L-glutamate + NADP(+) + H2O = 2-oxoglutarate + NH4(+) + NADPH + H(+)
- GltB2, Glutamate synthase domain 2 (COG0069; EC 1.4.1.13): INR76_RS13115 (WP_223108406.1, 537 aa)
  2 L-glutamate + NADP(+) = L-glutamine + 2-oxoglutarate + NADPH + H(+)
Not found in this genome: GlnA (COG0174), GltB1 (COG0067), GltB3 (COG0070), GltD (COG0493)

Pathway or system: Glutamine biosynthesis.
